Phospholipid metabolism in Aliidongia dinghuensis

Class: Lipid metabolism. Proteins placed by automatic annotation (unreviewed entries).

Member: acyl phosphate:glycerol-3-phosphate acyltransferase (EC 2.3.1.275). Genes: plsY (GCM10011611_48950, A0A8J2YYD2)
  an acyl phosphate + sn-glycerol 3-phosphate = a 1-acyl-sn-glycero-3-phosphate + phosphate [RHEA:34075]
Member: phosphate acyltransferase (EC 2.3.1.274). Genes: plsX (GCM10011611_38150, A0A8J2YW69)
  a fatty acyl-[ACP] + phosphate = an acyl phosphate + holo-[ACP] [RHEA:42292]
